Coenzyme metabolism > chlorophyll metabolism > chlorophyll catabolism > PAO-phyllobilin pathway > magnesium dechelatase (SGR)
Actinidia chinensis, MapMan bin assignment (PLAZA 5.0)

Identifier: 7.13.2.5.1
Parent bin: Coenzyme metabolism > chlorophyll metabolism > chlorophyll catabolism > PAO-phyllobilin pathway

Genes assigned to this bin (4):
- Actinidia10679
- Actinidia27414
- Actinidia15189
- Actinidia14498
